Glycogen biosynthesis in Smittium simulii

Class: Glycan biosynthesis. Proteins placed by automatic annotation (unreviewed entries).

Member: glycogen(starch) synthase (EC 2.4.1.11). Genes: BB561_004472 (A0A2T9YG74)
  [(1->4)-alpha-D-glucosyl](n) + UDP-alpha-D-glucose = [(1->4)-alpha-D-glucosyl](n+1) + UDP + H(+) [RHEA:18549]
Other members. Genes: BB561_001512 (A0A2T9YUE7)
